L-alanine degradation via transaminase pathway in Campylorhamphus procurvoides

Class: Amino-acid degradation. Proteins placed by automatic annotation (unreviewed entries).

Sub-pathway: pyruvate from L-alanine
Step 1 of 1: alanine transaminase (EC 2.6.1.2). Genes: Gpt2 (CAMPRO_R10337, A0A851MZK2)
  L-alanine + 2-oxoglutarate = pyruvate + L-glutamate [RHEA:19453]
